# Ube2f
Organism: Rattus norvegicus (translated from human by orthology)
Identifier: Q5U203
Protein name: NEDD8-conjugating enzyme UBE2F

Regulation collected from pathway and interaction resources:
Signalling regulators without a cited paper, each activates Ube2f: Ubb [Wang]
Binding partners, no direction known: A0A8I6AAL1 [HINT, Lit-BM-17; PMID 19250909, 23300442, 25912140, 27591266, 29958295, 34518685, 35982156, 36253371]; Cul5 [BioGRID, HINT; PMID 22190037, 23300442]; Dcun1d3 [ELM, HINT, Lit-BM-17; PMID 23201271]; Uba3 [HINT, Lit-BM-17, SPIKE; PMID 19250909, 32145688, 34518685, 36253371, 19549727]